Protein translocation > mitochondrion > inner mitochondrion membrane TIM translocation system > component Pam18
Hordeum vulgare, MapMan bin assignment (PLAZA 5.0)

Identifier: 23.2.3.2
Parent bin: Protein translocation > mitochondrion > inner mitochondrion membrane TIM translocation system

Genes assigned to this bin (4):
- Horvu_MOREX_3H01G164300
- Horvu_MOREX_3H01G238900
- Horvu_MOREX_5H01G592200
- Horvu_MOREX_7H01G617800
